# Amino acid metabolism > biosynthesis > glutamate family > glutamate-derived amino acids > gamma-aminobutyrate (GABA)

Organism: Carpinus fangiana
Source: MapMan bin assignment (PLAZA 5.0)

Amino acid metabolism > biosynthesis > glutamate family > glutamate-derived amino acids > gamma-aminobutyrate (GABA) > glutamate decarboxylase (5):
- Cfa020673
- Cfa022683
- Cfa015087
- Cfa020675
- Cfa007762

Identifier: 4.1.1.1.3
Parent bin: Amino acid metabolism > biosynthesis > glutamate family > glutamate-derived amino acids
Child terms with annotated genes: Amino acid metabolism > biosynthesis > glutamate family > glutamate-derived amino acids > gamma-aminobutyrate (GABA) > glutamate decarboxylase (5)
